Protein glycosylation in Pseudoblastomonas halimionae

Class: Protein modification. Proteins placed by automatic annotation (unreviewed entries).

Other members. Genes: GRI68_07475 (A0A6I4U276)
